Pathway: Glycolysis / Gluconeogenesis - Burkholderia plantarii ATCC 43733
KEGG pathway bpla00010
Organism: Burkholderia plantarii ATCC 43733 (Prokaryotes > Bacteria > Betaproteobacteria > Burkholderia)
The steps and any description are KEGG's general ones. This genome's genes are matched to them by orthology.
Class: Metabolism > Carbohydrate metabolism

[Gluconeogenesis, oxaloacetate => fructose-6P (module M00003, complete in this genome)]
1. Oxaloacetate => Phosphoenolpyruvate. GTP + Oxaloacetate <=> GDP + Phosphoenolpyruvate + CO2 (R00431, EC 4.1.1.32). Catalysed by phosphoenolpyruvate carboxykinase (GTP): bpln_1g11540. Alternatively: ITP + Oxaloacetate <=> IDP + Phosphoenolpyruvate + CO2 (R00726, EC 4.1.1.32). Catalysed by phosphoenolpyruvate carboxykinase (GTP): bpln_1g11540.
2. Phosphoenolpyruvate <=> 2-Phospho-D-glycerate. 2-Phospho-D-glycerate <=> Phosphoenolpyruvate + H2O (R00658, EC 4.2.1.11). Catalysed by enolase 1/2/3: bpln_1g25380.
3. 2-Phospho-D-glycerate <=> 3-Phospho-D-glycerate (R01518, EC 5.4.2.11). Catalysed by 2,3-bisphosphoglycerate-dependent phosphoglycerate mutase: bpln_1g32550; 2,3-bisphosphoglycerate-dependent phosphoglycerate mutase: bpln_1g05460.
4. 3-Phospho-D-glycerate <=> 3-Phospho-D-glyceroyl phosphate. ATP + 3-Phospho-D-glycerate <=> ADP + 3-Phospho-D-glyceroyl phosphate (R01512, EC 2.7.2.3). Catalysed by phosphoglycerate kinase: bpln_1g30240.
5. 3-Phospho-D-glyceroyl phosphate <=> D-Glyceraldehyde 3-phosphate. D-Glyceraldehyde 3-phosphate + Orthophosphate + NAD+ <=> 3-Phospho-D-glyceroyl phosphate + NADH + H+ (R01061, EC 1.2.1.12). Catalysed by glyceraldehyde 3-phosphate dehydrogenase (phosphorylating): bpln_1g05070.
6. D-Glyceraldehyde 3-phosphate <=> Glycerone phosphate (R01015, EC 5.3.1.1). Catalysed by triosephosphate isomerase (TIM): bpln_1g27060.
7. Glycerone phosphate + D-Glyceraldehyde 3-phosphate <=> D-Fructose 1,6-bisphosphate. D-Fructose 1,6-bisphosphate <=> Glycerone phosphate + D-Glyceraldehyde 3-phosphate (R01068, EC 4.1.2.13). Catalysed by fructose-bisphosphate aldolase, class II: bpln_1g30220.
8. D-Fructose 1,6-bisphosphate => D-Fructose 6-phosphate. D-Fructose 1,6-bisphosphate + H2O <=> D-Fructose 6-phosphate + Orthophosphate (R00762, EC 3.1.3.11). Catalysed by fructose-1,6-bisphosphatase I: bpln_1g08360.

[Pyruvate oxidation, pyruvate => acetyl-CoA (module M00307, complete in this genome)]
1. Pyruvate + Thiamin diphosphate => 2-(alpha-Hydroxyethyl)thiamine diphosphate. Pyruvate + Thiamin diphosphate <=> 2-(alpha-Hydroxyethyl)thiamine diphosphate + CO2 (R00014, EC 1.2.4.1). Catalysed by pyruvate dehydrogenase E1 component: bpln_1g10480, bpln_1g25680, bpln_2g09020.
2. 2-(alpha-Hydroxyethyl)thiamine diphosphate + Enzyme N6-(lipoyl)lysine <=> [Dihydrolipoyllysine-residue acetyltransferase] S-acetyldihydrolipoyllysine + Thiamin diphosphate (R03270, EC 1.2.4.1). Catalysed by pyruvate dehydrogenase E1 component: bpln_1g10480, bpln_1g25680, bpln_2g09020.
3. [Dihydrolipoyllysine-residue acetyltransferase] S-acetyldihydrolipoyllysine <=> Acetyl-CoA + Enzyme N6-(dihydrolipoyl)lysine. Acetyl-CoA + Enzyme N6-(dihydrolipoyl)lysine <=> CoA + [Dihydrolipoyllysine-residue acetyltransferase] S-acetyldihydrolipoyllysine (R02569, EC 2.3.1.12). Catalysed by pyruvate dehydrogenase E2 component (dihydrolipoyllysine-residue acetyltransferase): bpln_1g21770, bpln_1g25670.
  Alternative to steps 1-3: Pyruvate => Acetyl-CoA. Pyruvate + CoA + NAD+ <=> Acetyl-CoA + CO2 + NADH + H+ (R00209, EC 1.2.1.104). Catalysed by pyruvate dehydrogenase E1 component: bpln_1g10480, bpln_1g25680, bpln_2g09020; dihydrolipoyl dehydrogenase: bpln_1g15900, bpln_1g25660, bpln_2g02850; pyruvate dehydrogenase E2 component (dihydrolipoyllysine-residue acetyltransferase): bpln_1g21770, bpln_1g25670.
4. Enzyme N6-(dihydrolipoyl)lysine <=> Enzyme N6-(lipoyl)lysine. Enzyme N6-(dihydrolipoyl)lysine + NAD+ <=> Enzyme N6-(lipoyl)lysine + NADH + H+ (R07618, EC 1.8.1.4). Catalysed by dihydrolipoyl dehydrogenase: bpln_1g15900, bpln_1g25660, bpln_2g02850.

[Glycolysis (Embden-Meyerhof pathway), glucose => pyruvate (module M00001, partly present)]
1. alpha-D-Glucose => alpha-D-Glucose 6-phosphate. ATP + alpha-D-Glucose <=> ADP + alpha-D-Glucose 6-phosphate (R01786, EC 2.7.1.2). Catalysed by glucokinase: bpln_1g07980. Alternatively: Polyphosphate + alpha-D-Glucose <=> Polyphosphate + alpha-D-Glucose 6-phosphate (R02189, EC 2.7.1.63). Catalysed by polyphosphate glucokinase: bpln_2g14270.
2. alpha-D-Glucose 6-phosphate <=> D-Fructose 6-phosphate (R13199, EC 5.3.1.9). Catalysed by glucose-6-phosphate isomerase: bpln_1g22490.
3. D-Fructose 6-phosphate => D-Fructose 1,6-bisphosphate. Reaction R00756 or R05805. No gene is listed for this step.
4. D-Fructose 1,6-bisphosphate <=> Glycerone phosphate + D-Glyceraldehyde 3-phosphate. Reaction R01068 (bpln_1g30220), as in step 7 of module M00003.
5. Glycerone phosphate <=> D-Glyceraldehyde 3-phosphate. Reaction R01015 (bpln_1g27060), as in step 6 of module M00003.
6. D-Glyceraldehyde 3-phosphate <=> 3-Phospho-D-glyceroyl phosphate. Reaction R01061 (bpln_1g05070), as in step 5 of module M00003.
7. 3-Phospho-D-glyceroyl phosphate <=> 3-Phospho-D-glycerate. Reaction R01512 (bpln_1g30240), as in step 4 of module M00003.
8. 3-Phospho-D-glycerate <=> 2-Phospho-D-glycerate. Reaction R01518 (bpln_1g32550, bpln_1g05460), as in step 3 of module M00003.
9. 2-Phospho-D-glycerate <=> Phosphoenolpyruvate. Reaction R00658 (bpln_1g25380), as in step 2 of module M00003.
10. Phosphoenolpyruvate => Pyruvate. ATP + Pyruvate <=> ADP + Phosphoenolpyruvate (R00200, EC 2.7.1.40). Catalysed by pyruvate kinase: bpln_1g30230.

[Further reactions]
  alpha-D-Glucose <=> beta-D-Glucose (R01602, EC 5.1.3.3). Catalysed by aldose 1-epimerase: bpln_1g04950, bpln_1g14820, bpln_1g22710, bpln_2g02300, bpln_2g14030, bpln_2g14040.
  beta-D-Glucose => beta-D-Glucose 6-phosphate. ATP + beta-D-Glucose <=> ADP + beta-D-Glucose 6-phosphate (R01600, EC 2.7.1.2). Catalysed by glucokinase: bpln_1g07980.
  beta-D-Glucose => beta-D-Glucose 6-phosphate. Polyphosphate + beta-D-Glucose <=> Polyphosphate + beta-D-Glucose 6-phosphate (R02187, EC 2.7.1.63). Catalysed by polyphosphate glucokinase: bpln_2g14270.
  alpha-D-Glucose 6-phosphate <=> beta-D-Glucose 6-phosphate (R02739, EC 5.3.1.9). Catalysed by glucose-6-phosphate isomerase: bpln_1g22490.
  alpha-D-Glucose 6-phosphate <=> beta-D-Fructose 6-phosphate (R02740, EC 5.3.1.9). Catalysed by glucose-6-phosphate isomerase: bpln_1g22490.
  Pyruvate <=> Phosphoenolpyruvate. ATP + Pyruvate + H2O <=> AMP + Phosphoenolpyruvate + Orthophosphate (R00199, EC 2.7.9.2). Catalysed by pyruvate, water dikinase: bpln_1g24070.
  Acetate => Acetyl-CoA. ATP + Acetate + CoA <=> AMP + Diphosphate + Acetyl-CoA (R00235, EC 6.2.1.1). Catalysed by acetyl-CoA synthetase: bpln_1g12960, bpln_1g26450, bpln_2g08890.
  Acetaldehyde <=> Acetate. Acetaldehyde + NAD+ + H2O <=> Acetate + NADH + H+ (R00710, EC 1.2.1.3). Catalysed by aldehyde dehydrogenase (NAD+): bpln_1g28420, bpln_2g16870, bpln_2g26180.
  Acetaldehyde <=> Acetate. Acetaldehyde + NADP+ + H2O <=> Acetate + NADPH + H+ (R00711, EC 1.2.1.-). Catalysed by aldehyde dehydrogenase: bpln_1g00910.
  (S)-Lactate <=> Pyruvate. (S)-Lactate + NAD+ <=> Pyruvate + NADH + H+ (R00703, EC 1.1.1.27). Catalysed by L-lactate dehydrogenase: bpln_2g26620.
  Ethanol <=> Acetaldehyde. Ethanol + NADP+ <=> Acetaldehyde + NADPH + H+ (R00746, EC 1.1.1.2). Catalysed by alcohol dehydrogenase (NADP+): bpln_1g34710.
  Ethanol <=> Acetaldehyde. Ethanol + NAD+ <=> Acetaldehyde + NADH + H+ (R00754, EC 1.1.1.1). Catalysed by S-(hydroxymethyl)glutathione dehydrogenase / alcohol dehydrogenase: bpln_1g30040, bpln_2g13350; alcohol dehydrogenase, propanol-preferring: bpln_1p1270, bpln_2g08080; alcohol dehydrogenase: bpln_2g21230.
  D-Glucose 1-phosphate <=> alpha-D-Glucose 6-phosphate (R00959, EC 5.4.2.2). Catalysed by phosphomannomutase / phosphoglucomutase: bpln_1g07270.

[Other genes on the map]
  bpln_2g04160: class I cytochrome c [K06150; EC 1.1.99.3]
  bpln_2g10050: cytochrome c, class I [K06150; EC 1.1.99.3]

[Modules complete in this genome]
  Glycolysis, core module involving three-carbon compounds (M00002)
  Gluconeogenesis, oxaloacetate => fructose-6P (M00003)
  Pyruvate oxidation, pyruvate => acetyl-CoA (M00307)
